MapMan bin: Chromatin organisation > post-translational histone modification > PRC1 bifunctional histone ubiquitination and methylation reader complex > associated factors
Species: Arabidopsis thaliana
Database: MapMan bin assignment (PLAZA 5.0)
Identifier: 12.3.6.2
Parent bin: Chromatin organisation > post-translational histone modification > PRC1 bifunctional histone ubiquitination and methylation reader complex
Child terms with annotated genes: Chromatin organisation > post-translational histone modification > PRC1 bifunctional histone ubiquitination and methylation reader complex > associated factors > methylation reader (SHL/EBS) (3); Chromatin organisation > post-translational histone modification > PRC1 bifunctional histone ubiquitination and methylation reader complex > associated factors > methylation reader (Alfin) (7); Chromatin organisation > post-translational histone modification > PRC1 bifunctional histone ubiquitination and methylation reader complex > associated factors > regulatory protein (VAL) (3)

Chromatin organisation > post-translational histone modification > PRC1 bifunctional histone ubiquitination and methylation reader complex > associated factors > methylation reader (SHL/EBS) (3):
AT4G04260, EBS, SHL1

Chromatin organisation > post-translational histone modification > PRC1 bifunctional histone ubiquitination and methylation reader complex > associated factors > methylation reader (Alfin) (7):
AL1, AL2, AL3, AL4, AL5, AL6, AL7

Chromatin organisation > post-translational histone modification > PRC1 bifunctional histone ubiquitination and methylation reader complex > associated factors > regulatory protein (VAL) (3):
- HSI2 (B3 domain-containing transcription repressor VAL1)
- VAL3 (VP1/ABI3-like 3)
- HSL1
